AGORA2 Enterobacter roggenkampii 35734: Heme synthesis
Organism: Enterobacter roggenkampii 35734
9 reactions and 8 genes.

reaction | equation | compartment | EC | gene rule | PMID
FCLTc: Ferrochelatase, Cytosol | Fe2+ + Protoporphyrin -> 2 H+ + Protoheme | cytosol | - | LI67_RS06095 | -
HEMEOS: Heme O synthase | Farnesyl diphosphate + H2O + Protoheme -> Heme O + Diphosphate | cytosol | 2.5.1.- | LI67_RS05805 | -
G1SAT: glutamate-1-semialdehyde aminotransferase | L-Glutamate 1-semialdehyde <-> 5-Amino-4-oxopentanoate | cytosol | 5.4.3.8 | LI67_RS04845 | -
PPBNGS: Porphobilinogen Synthase | 2 5-Amino-4-oxopentanoate -> 2 H2O + H+ + Porphobilinogen | cytosol | 4.2.1.24 | LI67_RS05515 | -
HMBS: Hydroxymethylbilane Synthase | H2O + 4 Porphobilinogen -> Hydroxymethylbilane + 4 Ammonium | cytosol | 2.5.1.61, 4.3.1.8 | LI67_RS23350 | -
UPP3S: Uroporphyrinogen-Iii Synthase | Hydroxymethylbilane -> H2O + Uroporphyrinogen III | cytosol | 4.2.1.75 | LI67_RS23355 | -
UPPDC1: Uroporphyrinogen Decarboxylase (Uroporphyrinogen Iii) | 4 H+ + Uroporphyrinogen III -> 4 CO2 + Coproporphyrinogen III | cytosol | 4.1.1.37 | LI67_RS01940 | -
CPPPGO: Coproporphyrinogen Oxidase (O2 Required) | Coproporphyrinogen III + 2 H+ + O2 -> 2 CO2 + 2 H2O + Protoporphyrinogen IX | cytosol | 1.3.3.3 | LI67_RS17255 | -
UPPDC2b: uroporphyrinogen decarboxylase (uroporphyrinogen I) | UroporphyrinogenI + 4 H+ -> 4 CO2 + Coproporphyrinogen I | cytosol | 4.1.1.37 | LI67_RS01940 | -